One subsystem of KBase model GCF_000263735.1, a genome-scale metabolic model of Pyrococcus sp. ST04: 11 reactions and 8 genes.
The model file names no subsystems; reactions are grouped by the subsystem or pathway that their identifiers have in BiGG, VMH, KEGG or MetaCyc, so a group may be only a fragment of its pathway.

1. L-glutamate 5-semialdehyde dehydratase (spontaneous)
   L-Glutamate5-semialdehyde => H2O + H+ + 1-Pyrroline-5-carboxylate  (cytosol)

2. L-Proline:NADP+ 5-oxidoreductase, EC 1.5.1.2
   NADP + L-Proline <=> NADPH + 2 H+ + 1-Pyrroline-5-carboxylate  (cytosol)
   Genes: proC [PY04_RS08380]

3. L-Proline:NAD+ 5-oxidoreductase, EC 1.5.1.2
   NAD + L-Proline <=> NADH + 2 H+ + 1-Pyrroline-5-carboxylate  (cytosol)
   Genes: proC [PY04_RS08380]

4. 4-Guanidinobutanamide amidohydrolase, EC 3.5.1.4
   H2O + 4-Guanidinobutanamide => NH3 + 4-Guanidinobutanoate  (cytosol)
   Genes: PY04_RS05810

5. N2-Acetyl-L-ornithine amidohydrolase, EC 3.5.1.14, 3.5.1.16
   H2O + N-Acetylornithine <=> Acetate + Ornithine  (cytosol)
   Genes: PY04_RS04870

6. Carbamoyl-phosphate:L-ornithine carbamoyltransferase, EC 2.1.3.3
   Ornithine + Carbamoylphosphate => Phosphate + H+ + Citrulline  (cytosol)
   Genes: argF [PY04_RS03870]

7. L-ornithine carboxy-lyase (putrescine-forming), EC 4.1.1.17
   Ornithine + H+ => CO2 + Putrescine  (cytosol)

8. Agmatine amidinohydrolase, EC 3.5.3.11
   H2O + Agmatine => Urea + Putrescine  (cytosol)
   Genes: speB [PY04_RS00960]

9. N-acetyl-L-glutamate-5-semialdehyde:NADP+ 5-oxidoreductase (phosphrylating), EC 1.2.1.38
   NADPH + H+ + n-acetylglutamyl-phosphate => NADP + Phosphate + 2-Acetamido-5-oxopentanoate  (cytosol)
   Genes: argC [PY04_RS08555]

10. Urea-1-carboxylate amidohydrolase, EC 3.5.1.54
   H2O + 3 H+ + Allophanate => 2 CO2 + 2 NH3  (cytosol)
   Genes: PY04_RS05080 and pxpB [PY04_RS05075]

11. L-Ornithine:2-oxo-acid aminotransferase, EC 2.6.1.13
   L-Glutamate + L-Glutamate5-semialdehyde => 2-Oxoglutarate + Ornithine  (cytosol)

Subsystem: Arginine and proline metabolism